Pathway: Two-component system - Candidatus Nitrososphaera gargensis
KEGG pathway nga02020
Organism: Candidatus Nitrososphaera gargensis (Prokaryotes > Archaea > Nitrososphaerota > Nitrososphaera)
Derived from the reference map by orthology, which does not show that the pathway is active here.
Class: Environmental Information Processing > Signal transduction

[Interactions and regulation (reference wiring, genes placed by orthology)]
  The complex of cheA + Ngar_c10220 [mcp] + cheW activates cheY and cheB by phosphorylation.
  cheB inhibits Ngar_c10220 [mcp] by demethylation.
  cheR activates Ngar_c10220 [mcp] by methylation.

[Genes]
  pstS1 (Ngar_c09800): ABC phosphate uptake transporter, substrate-binding protein [K02037]
  pstS2 (Ngar_c35570): phosphate ABC transporter, periplasmic phosphate-binding protein [K02040]
  pstC (Ngar_c35750): phosphate ABC transporter, periplasmic phosphate-binding protein [K02040]
  Ngar_c35780: putative phosphate ABC transporter, periplasmic phosphate-binding protein [K02040]
  Ngar_c02520: putative signal transduction response regulator [K14981]
  Ngar_c33950: putative signal transduction response regulator, receiver domain protein [K14981]
  citE (Ngar_c01250): putative citrate/citryl-CoA lyase [K01644; EC 4.1.3.34]
  ytsJ (Ngar_c03710): NAD(P)-dependent malic enzyme [K00027; EC 1.1.1.38]
  Ngar_c04020: putative nitrogen regulatory protein P-II [K04751]
  Ngar_c04250: putative nitrogen regulatory protein P-II [K04751]
  Ngar_c07380: putative nitrogen regulatory protein P-II [K04751]
  Ngar_c20580: putative nitrogen regulatory protein P-II [K04751]
  Ngar_c21210: putative nitrogen regulatory protein P-II [K04751]
  glnA1 (Ngar_c13430): glutamate--ammonia ligase [K01915; EC 6.3.1.2]
  glnA2 (Ngar_c35220): glutamate--ammonia ligase [K01915; EC 6.3.1.2]
  Ngar_c00180: acetoacetyl-CoA thiolase [K00626; EC 2.3.1.9]
  Ngar_c17490: acetoacetyl-CoA thiolase or ketoacyl-CoA thiolase [K00626; EC 2.3.1.9]
  cheR (Ngar_c10150): putative chemotaxis MCP methyltransferase CheR [K00575; EC 2.1.1.80]
  Ngar_c10220: putative methyl-accepting chemotaxis protein [K03406]
  cheW (Ngar_c10210): chemotaxis protein CheW [K03408]
  cheA (Ngar_c10180): chemotactic sensor histidine kinase CheA [K03407; EC 2.7.13.3]
  cheY (Ngar_c10200): chemotaxis response regulator CheY [K03413]
  cheB (Ngar_c10190): chemotaxis response regulator methylesterase CheB [K03412; EC 3.1.1.61, 3.5.1.44]
  Ngar_c08390: putative response regulator receiver protein [K13589]
  Ngar_c08410: putative signal transduction response regulator, receiver domain protein [K13589]
  Ngar_c13050: putative signal transduction response regulator, receiver domain protein [K13589]
  Ngar_c14130: putative signal transduction response regulator, receiver domain protein [K13589]
  Ngar_c22510: hypothetical protein [K13589]
  Ngar_c09010: UDP-N-acetylglucosamine 2-epimerase [K01791; EC 5.1.3.14]
